Riboflavin biosynthesis in Flavobacterium endophyticum

Class: Cofactor biosynthesis. Proteins placed by automatic annotation (unreviewed entries).

Sub-pathway: 2-hydroxy-3-oxobutyl phosphate from D-ribulose 5-phosphate
Step 1 of 1: 3,4-dihydroxy-2-butanone-4-phosphate synthase (EC 4.1.99.12). Genes: ribB (CLV94_2022, A0A495MFM1)
  D-ribulose 5-phosphate = (2S)-2-hydroxy-3-oxobutyl phosphate + formate + H(+) [RHEA:18457]

Sub-pathway: riboflavin from 2-hydroxy-3-oxobutyl phosphate and 5-amino-6-(D-ribitylamino)uracil
Step 1 of 2: 6,7-dimethyl-8-ribityllumazine synthase (EC 2.5.1.78). Genes: ribH (CLV94_0588, A0A495ML03)
  (2S)-2-hydroxy-3-oxobutyl phosphate + 5-amino-6-(D-ribitylamino)uracil = 6,7-dimethyl-8-(1-D-ribityl)lumazine + phosphate + 2 H2O + H(+) [RHEA:26152]

Not placed at a step:
Other members. Genes: CLV94_0681 (A0A495ML97)
